# Thiamine metabolism - Candidatus Mycobacterium wuenschmannii
KEGG pathway mwu00730
Organism: Candidatus Mycobacterium wuenschmannii (Prokaryotes > Bacteria > Actinomycetota > Mycobacterium)
Genes are placed on KEGG's reference pathway by orthology. The organism may not use every step.
Class: Metabolism > Metabolism of cofactors and vitamins

Thiamine biosynthesis, prokaryotes, AIR (+ DXP/glycine) => TMP/TPP (module M00895, partly present):
(1) Sulfur-carrier protein => Adenylyl-[sulfur-carrier protein]. Reaction R07459. No gene is listed for this step.
(2) Adenylyl-[sulfur-carrier protein] => Thiocarboxy-[sulfur-carrier protein]. Reaction R07461. No gene is listed for this step.
(3) New starting compound: Glycine => Iminoglycine. Glycine + Oxygen <=> Iminoglycine + Hydrogen peroxide (R07463, EC 1.4.3.19). Catalysed by glycine oxidase: thiO (PT015_20525).
(4) 1-Deoxy-D-xylulose 5-phosphate + Iminoglycine + Thiocarboxy-[sulfur-carrier protein] => 2-[(2R,5Z)-2-Carboxy-4-methylthiazol-5(2H)-ylidene]ethyl phosphate. 1-Deoxy-D-xylulose 5-phosphate + Iminoglycine + Thiocarboxy-[sulfur-carrier protein] <=> 2-[(2R,5Z)-2-Carboxy-4-methylthiazol-5(2H)-ylidene]ethyl phosphate + Sulfur-carrier protein + 2 H2O (R10247, EC 2.8.1.10). Catalysed by thiazole synthase: PT015_20535.
(5) 2-[(2R,5Z)-2-Carboxy-4-methylthiazol-5(2H)-ylidene]ethyl phosphate => 2-(2-Carboxy-4-methylthiazol-5-yl)ethyl phosphate. Reaction R09977. No gene is listed for this step.
(6) New starting compound: Aminoimidazole ribotide => 4-Amino-2-methyl-5-(phosphooxymethyl)pyrimidine. Aminoimidazole ribotide + S-Adenosyl-L-methionine <=> 4-Amino-2-methyl-5-(phosphooxymethyl)pyrimidine + 5'-Deoxyadenosine + L-Methionine + Formate + CO (R03472, EC 4.1.99.17). Catalysed by phosphomethylpyrimidine synthase: thiC (PT015_20610).
(7) 4-Amino-2-methyl-5-(phosphooxymethyl)pyrimidine => 4-Amino-5-hydroxymethyl-2-methylpyrimidine diphosphate. ATP + 4-Amino-2-methyl-5-(phosphooxymethyl)pyrimidine <=> ADP + 4-Amino-5-hydroxymethyl-2-methylpyrimidine diphosphate (R04509, EC 2.7.4.7). Catalysed by hydroxymethylpyrimidine/phosphomethylpyrimidine kinase: thiD (PT015_20605).
(8) 4-Amino-5-hydroxymethyl-2-methylpyrimidine diphosphate + 2-(2-Carboxy-4-methylthiazol-5-yl)ethyl phosphate => Thiamin monophosphate. 4-Amino-5-hydroxymethyl-2-methylpyrimidine diphosphate + 2-(2-Carboxy-4-methylthiazol-5-yl)ethyl phosphate <=> Thiamin monophosphate + Diphosphate + CO2 (R10712, EC 2.5.1.3). Catalysed by thiamine-phosphate pyrophosphorylase: thiE (PT015_20520).
(9) Thiamin monophosphate => Thiamin diphosphate. ATP + Thiamin monophosphate <=> ADP + Thiamin diphosphate (R00617, EC 2.7.4.16). Catalysed by thiamine-monophosphate kinase: PT015_01565.

Thiamine salvage pathway, HMP/HET => TMP (module M00899, partly present):
(1) 5-(2-Hydroxyethyl)-4-methylthiazole => 4-Methyl-5-(2-phosphooxyethyl)thiazole. Reaction R04448. No gene is listed for this step.
(2) New starting compound: 4-Amino-5-hydroxymethyl-2-methylpyrimidine => 4-Amino-2-methyl-5-(phosphooxymethyl)pyrimidine. ATP + 4-Amino-5-hydroxymethyl-2-methylpyrimidine <=> ADP + 4-Amino-2-methyl-5-(phosphooxymethyl)pyrimidine (R03471, EC 2.7.1.49). Catalysed by hydroxymethylpyrimidine/phosphomethylpyrimidine kinase: thiD.
(3) 4-Amino-2-methyl-5-(phosphooxymethyl)pyrimidine => 4-Amino-5-hydroxymethyl-2-methylpyrimidine diphosphate. Reaction R04509 (thiD), as in step 7 of module M00895.
(4) 4-Amino-5-hydroxymethyl-2-methylpyrimidine diphosphate + 4-Methyl-5-(2-phosphooxyethyl)thiazole => Thiamin monophosphate. 4-Amino-5-hydroxymethyl-2-methylpyrimidine diphosphate + 4-Methyl-5-(2-phosphooxyethyl)thiazole <=> Diphosphate + Thiamin monophosphate (R03223, EC 2.5.1.3). Catalysed by thiamine-phosphate pyrophosphorylase: thiE.

Further reactions:
Thiamin monophosphate => Thiamine. Thiamin monophosphate + H2O <=> Thiamine + Orthophosphate (R02135, EC 3.1.3.100). Catalysed by ribosome biogenesis GTPase / thiamine phosphate phosphatase: rsgA (PT015_24005).
Thiamin diphosphate => Thiamin monophosphate. Thiamin diphosphate + H2O <=> Thiamin monophosphate + Orthophosphate (R00615, EC 3.6.1.-). Catalysed by ribosome biogenesis GTPase / thiamine phosphate phosphatase: rsgA.
Thiamin diphosphate => Thiamin triphosphate. Thiamin diphosphate + ADP <=> Thiamin triphosphate + AMP (R11319, EC 2.7.4.3). Catalysed by adenylate kinase: PT015_22595.
Thiamine => 4-Amino-5-hydroxymethyl-2-methylpyrimidine + 5-(2-Hydroxyethyl)-4-methylthiazole. Thiamine + H2O <=> 4-Amino-5-hydroxymethyl-2-methylpyrimidine + 5-(2-Hydroxyethyl)-4-methylthiazole + H+ (R02133, EC 3.5.99.2). Catalysed by thiaminase (transcriptional activator TenA): PT015_05200.
4-Amino-5-aminomethyl-2-methylpyrimidine => 4-Amino-5-hydroxymethyl-2-methylpyrimidine. 4-Amino-5-aminomethyl-2-methylpyrimidine + H2O <=> 4-Amino-5-hydroxymethyl-2-methylpyrimidine + Ammonia (R09993, EC 3.5.99.2). Catalysed by thiaminase (transcriptional activator TenA): PT015_05200.
D-Glyceraldehyde 3-phosphate + Pyruvate => 1-Deoxy-D-xylulose 5-phosphate. Pyruvate + D-Glyceraldehyde 3-phosphate <=> 1-Deoxy-D-xylulose 5-phosphate + CO2 (R05636, EC 2.2.1.7). Catalysed by 1-deoxy-D-xylulose-5-phosphate synthase: dxs (PT015_02815).
[Enzyme]-cysteine + L-Cysteine => [Enzyme]-S-sulfanylcysteine. [Enzyme]-cysteine + L-Cysteine <=> [Enzyme]-S-sulfanylcysteine + L-Alanine (R07460, EC 2.8.1.7). Catalysed by cysteine desulfurase: PT015_01215.
